B6UCN1
Organism: Zea mays

Ligands in cell-cell communication lists:
A0A317Y5S0: listed by PlantPhoneDB; from orthologs
A0A317Y6F6: listed by PlantPhoneDB; from orthologs
B4FM74: listed by PlantPhoneDB; from orthologs
B4FPR9: listed by PlantPhoneDB; from orthologs
B6TE04: listed by PlantPhoneDB; from orthologs
B6TWW2: listed by PlantPhoneDB; from orthologs
B6U4D1: listed by PlantPhoneDB; from orthologs
B8A2D7: listed by PlantPhoneDB; from orthologs